Oxidoreductases: acting on the aldehyde or oxo group of donors (EC 1.2) in the metabolic network rhea_THET8 of Thermus thermophilus (strain ATCC 27634 / DSM 579 / HB8)

- glutamyl-tRNA reductase: tRNA(Glu) + NADP(+) + (S)-4-amino-5-oxopentanoate <=> NADPH + L-Glutamyl-tRNA(Glu) [generic compartment 1]. Genes: hemA. EC 1.2.1.70
- 3-methyl-2-oxobutanoate dehydrogenase (2-methylpropanoyl-transferring): rheaG:10488 + 3-methyl-2-oxobutanoate <=> rheaG:10489 + CO2 [generic compartment 1]. Genes: TTH_RS01190 or TTH_RS01195. EC 1.2.4.4
- propanal dehydrogenase (CoA-propanoylating): propanoyl-CoA + NADH + H(+) <=> CoA + NAD(+) + propanal [generic compartment 1]. Genes: TTH_RS11245. EC 1.2.1.87, 1.2.1.10
- acetaldehyde dehydrogenase (acetylating): acetyl-CoA + NADH + H(+) <=> CoA + NAD(+) + acetaldehyde [generic compartment 1]. Genes: TTH_RS11245. EC 1.2.1.10
- glutamate-5-semialdehyde dehydrogenase: L-glutamate 5-semialdehyde + NADP(+) + phosphate <=> L-glutamyl 5-phosphate + NADPH + H(+) [generic compartment 1]. Genes: TTH_RS09795. EC 1.2.1.41
